Organism: Euzebyella marina. Proteins placed by automatic annotation (unreviewed entries).

Other members. Genes: glgB (D1013_07060, A0A3G2L4D9)

Pathway: glycogen biosynthesis (glycan biosynthesis) in Euzebyella marina.
